Organism: Durio zibethinus
Source: MapMan bin assignment (PLAZA 5.0)

Genes assigned to this bin (7):
Duzib160G0245 Duzib187G0396 Duzib147G0365 Duzib264G0440 Duzib138G0674 Duzib192G0033 Duzib133G1122

MapMan bin: Vesicle trafficking > post-Golgi trafficking > vesicle tethering > RAB-GTPase activities > B-class RAB GTPase
Identifier: 22.3.4.1.2
Parent bin: Vesicle trafficking > post-Golgi trafficking > vesicle tethering > RAB-GTPase activities
